Lactucaxanthin biosynthesis

Organism: Arachis duranensis
Source: Plant Reactome R-ADU-1119492; GO: xanthophyll biosynthetic process (GO:0016123)

Inferred computationally, by protein orthology, from the curated rice pathway; names of forms and residue numbers follow that pathway's proteins.

Part of: Secondary metabolism

Steps in order:

(1) epsilon-ring hydroxylase
Equation: epsilon-carotene + O2 + hydrogen donor => epsilon,epsilon-carotene-3-diol + H2O + hydrogen acceptor
Location: cytosol
Catalysed by: Aradu.M6LYV
Followed by: step 2

(2) epsilon-ring hydroxylase
Equation: epsilon,epsilon-carotene-3-diol + O2 + hydrogen donor => lactucaxanthin + H2O + hydrogen acceptor
Location: cytosol
Catalysed by: Aradu.M6LYV

Genes (1): Aradu.M6LYV